A KEGG organism pathway
Organism: Streptomyces boninensis TBRC7755
The steps and any description are KEGG's general ones. This genome's genes are matched to them by orthology.
Only part of this genome's gene assignments is listed here.

## Reactions
* Sulfate <=> Adenylyl sulfate. ATP + Sulfate <=> Diphosphate + Adenylyl sulfate (R00529, EC 2.7.7.4). Catalysed by sulfate adenylyltransferase subunit 2: cysD (ACNNMR_34820).

This pathway is Sulfur metabolism - Streptomyces boninensis TBRC7755.
KEGG pathway sbon00920
Class: Metabolism > Energy metabolism

Sulfur is an essential element for life and the metabolism of organic sulfur compounds plays an important role in the global sulfur cycle. Sulfur occurs in various oxidation states ranging from +6 in sulfate to -2 in sulfide (H2S). Sulfate reduction can occur in both an energy consuming assimilatory pathway and an energy producing dissimilatory pathway. The assimilatory pathway, which is found in a wide range of organisms, produces reduced sulfur compounds for the biosynthesis of S-containing amino acids and does not lead to direct excretion of sulfide. In the dissimilatory pathway, which is restricted to obligatory anaerobic bacterial and archaeal lineages, sulfate (or sulfur) is the terminal electron acceptor of the respiratory chain producing large quantities of inorganic sulfide. Both pathways start from the activation of sulfate by reaction with ATP to form adenylyl sulfate (APS). In the assimilatory pathway APS is converted to 3'-phosphoadenylyl sulfate (PAPS) and then reduced to sulfite, and sulfite is further reduced to sulfide by the assimilatory sulfite reductase. In the dissimilatory pathway APS is directly reduced to sulfite, and sulfite is further reduced to sulfide by the dissimilatory sulfite reductase. The capacity for oxidation of sulfur is quite widespread among bacteria and archaea, comprising phototrophs and chemolithoautotrophs. The SOX (sulfur-oxidation) system is a well-known sulfur oxidation pathway and is found in both photosynthetic and non-photosynthetic sulfur-oxidizing bacteria. Green sulfur bacteria and purple sulfur bacteria carry out anoxygenic photosynthesis with reduced sulfur compounds such as sulfide and elemental sulfur, as well as thiosulfate (in some species with the SOX system), as the electron donor for photoautotrophic growth. In some chemolithoautotrophic sulfur oxidizers (such as Thiobacillus denitrificans), it has been suggested that dissimilatory sulfur reduction enzymes operate in the reverse direction, forming a sulfur oxidation pathway from sulfite to APS and then to sulfate.
